Sphingolipid metabolism - Mongoliitalea daihaiensis
KEGG pathway mda00600
Organism: Mongoliitalea daihaiensis (Prokaryotes > Bacteria > Bacteroidota > Mongoliitalea)
The steps and any description are KEGG's general ones. This genome's genes are matched to them by orthology.
Class: Metabolism > Lipid metabolism

[Reactions]
- Gangliotriaosylceramide-II3 sulfate => Lactosylceramide sulfate. Gangliotriaosylceramide-II3 sulfate + H2O <=> Lactosylceramide sulfate + N-Acetyl-D-galactosamine (R12963, EC 3.2.1.52). Catalysed by hexosaminidase: IPZ59_16180.
- Globoside => alpha-D-Galactosyl-(1->4)-beta-D-galactosyl-(1->4)-beta-D-glucosyl-(1<->1)-ceramide. alpha-D-Galactosyl-(1->4)-beta-D-galactosyl-(1->4)-beta-D-glucosyl-(1<->1)-ceramide + N-Acetyl-D-galactosamine <=> Globoside + H2O (R04184, EC 3.2.1.52). Catalysed by hexosaminidase: IPZ59_16180.
- N-Acetyl-D-galactosaminyl-(N-acetylneuraminyl)-D-galactosyl-D-glucosylceramide => GM3. N-Acetyl-D-galactosaminyl-(N-acetylneuraminyl)-D-galactosyl-D-glucosylceramide + H2O <=> GM3 + N-Acetyl-D-galactosamine (R04586, EC 3.2.1.52). Catalysed by hexosaminidase: IPZ59_16180.
- GA2 => Lactosylceramide. GA2 + H2O <=> Lactosylceramide + N-Acetyl-D-galactosamine (R03492, EC 3.2.1.52). Catalysed by hexosaminidase: IPZ59_16180.
